A KEGG organism pathway
Organism: Planctomyces sp. SH-PL62 (Prokaryotes > Bacteria > Planctomycetota > Planctomyces)
Projected from a reference pathway through KEGG orthologs, so not all of it need apply to this organism.

## Genes
VT85_01195: preprotein translocase subunit SecY [K03076]
VT85_03120: preprotein translocase subunit SecE [K03073]
VT85_22970: preprotein translocase subunit SecG [K03075]
VT85_00325: bifunctional preprotein translocase subunit SecD/SecF [K12257]
VT85_00330: preprotein translocase subunit YajC [K03210]
yidC (VT85_04070): Membrane protein insertase YidC [K03217]
VT85_14345: preprotein translocase subunit SecA [K03070; EC 7.4.2.8]
VT85_18280: preprotein translocase subunit SecA [K03070; EC 7.4.2.8]
ffh (VT85_06275): Signal recognition particle protein [K03106; EC 3.6.5.4]
ftsY (VT85_23100): Signal recognition particle receptor FtsY [K03110]
arsA (VT85_02910): Arsenical pump-driving ATPase [K01551; EC 7.3.2.7, 7.3.-.-]
VT85_03410: twin arginine translocase protein A [K03116]
VT85_03415: twin arginine translocase protein A [K03116]
tatC2 (VT85_13830): Sec-independent protein translocase protein TatCy [K03118]
lspA (VT85_13795): Lipoprotein signal peptidase [K03101; EC 3.4.23.36]

The pathway described above: Protein export - Planctomyces sp. SH-PL62
KEGG pathway plh03060
Class: Genetic Information Processing > Folding, sorting and degradation

The protein export is the active transport of proteins from the cytoplasm to the exterior of the cell, or to the periplasmic compartment in Gram-negative bacteria. The sec dependent pathway is the general protein export system that transports newly synthesized proteins into or across the cell membrane. The translocation channel is formed from a conserved trimeric membrane protein complex, called the Sec61/SecY complex. The twin-arginine translocation (Tat) pathway is another protein transport system that transports folded proteins in bacteria, archaea, and chloroplasts. Many Tat systems comprise three functionally different membrane proteins, TatA, TatB, and TatC, but TatA and TatE seem to have overlapping functions, with TatA having by far the more important role.
